Ether lipid biosynthesis in Larus smithsonianus

Class: Glycerolipid metabolism. Proteins placed by automatic annotation (unreviewed entries).

Member: alkylglycerone-phosphate synthase (EC 2.5.1.26). Genes: Agps (LARSMI_R11000, A0A852H7Z5)
  a long chain fatty alcohol + a 1-acylglycerone 3-phosphate = a 1-O-alkylglycerone 3-phosphate + a long-chain fatty acid + H(+) [RHEA:36171]
